MapMan bin: Protein biosynthesis > ribosome biogenesis > large ribosomal subunit (LSU) > LSU proteome > component RPL27a
Species: Malus domestica
Database: MapMan bin assignment (PLAZA 5.0)
Identifier: 17.1.2.1.28
Parent bin: Protein biosynthesis > ribosome biogenesis > large ribosomal subunit (LSU) > LSU proteome

Genes assigned to this bin (4):
- MD09G1026900
- MD13G1102000
- MD16G1102500
- MD17G1026900
